Glutathione metabolism in Streptomyces longwoodensis

Class: Sulfur metabolism. Proteins placed by automatic annotation (unreviewed entries).

Member: glutathione gamma-glutamate hydrolase (EC 3.4.19.13); gamma-glutamyltransferase (EC 2.3.2.2). Genes: AQJ30_07825 (A0A101R1M7)
  an S-substituted glutathione + H2O = an S-substituted L-cysteinylglycine + L-glutamate [RHEA:59468]
  glutathione + H2O = L-cysteinylglycine + L-glutamate [RHEA:28807]
  an N-terminal (5-L-glutamyl)-[peptide] + an alpha-amino acid = 5-L-glutamyl amino acid + an N-terminal L-alpha-aminoacyl-[peptide] [RHEA:23904]
